Phosphotransferase system (PTS) - Moraxella sp. FZFQ2102
KEGG pathway mora02060
Organism: Moraxella sp. FZFQ2102 (Prokaryotes > Bacteria > other Gammaproteobacteria > Moraxella)
Derived from the reference map by orthology, which does not show that the pathway is active here.
Class: Environmental Information Processing > Membrane transport

[Interactions and regulation (reference wiring, genes placed by orthology)]
  ptsP activates NGM44_00180 [fruA] by phosphorylation.
  NGM44_00185 [fruK] is linked to beta-D-Fructose 1,6-bisphosphate (relation type not given).

[Genes]
  ptsP (NGM44_00190): (GenBank) phosphoenolpyruvate--protein phosphotransferase [K23993; EC 2.7.3.9, 2.7.1.202]
  NGM44_00180: fructose-specific PTS transporter subunit EIIC [K02770; EC 2.7.1.202]
  NGM44_00185: 1-phosphofructokinase family hexose kinase [K00882; EC 2.7.1.56]
